Ribosome 50S subunit in Peribacillus butanolivorans PHB-7a

Genome GCF_003410415.1 (Bacilli); 33 of 33 orthologous groups present.

- RplA, Ribosomal protein L1 (COG0081): DTO10_RS12300 (WP_053349073.1, 230 aa)
- RplB, Ribosomal protein L2 (COG0090): DTO10_RS12375 (WP_053349063.1, 276 aa)
- RplC, Ribosomal protein L3 (COG0087): DTO10_RS12360 (WP_053349065.1, 209 aa)
- RplD, Ribosomal protein L4 (COG0088): DTO10_RS12365 (WP_053349064.1, 207 aa)
- RplE, Ribosomal protein L5 (COG0094): DTO10_RS12420 (WP_053349058.1, 179 aa)
- RplF, Ribosomal protein L6P/L9E (COG0097): DTO10_RS12435 (WP_098174990.1, 178 aa)
- RplI, Ribosomal protein L9 (COG0359): DTO10_RS11615 (WP_053348326.1, 149 aa)
- RplJ, Ribosomal protein L10 (COG0244): DTO10_RS12305 (WP_053349072.1, 166 aa)
- RplK, Ribosomal protein L11 (COG0080): DTO10_RS12295 (WP_053349074.1, 141 aa)
- RplL, Ribosomal protein L7/L12 (COG0222): DTO10_RS12310 (WP_053349071.1, 119 aa)
- RplM, Ribosomal protein L13 (COG0102): DTO10_RS12520 (WP_034304960.1, 145 aa)
- RplN, Ribosomal protein L14 (COG0093): DTO10_RS12410 (WP_053349060.1, 122 aa)
- RplO, Ribosomal protein L15 (COG0200): DTO10_RS12455 (WP_053349053.1, 146 aa)
- RplP, Ribosomal protein L16/L10AE (COG0197): DTO10_RS12395 (WP_053349061.1, 144 aa)
- RplQ, Ribosomal protein L17 (COG0203): DTO10_RS12495 (WP_053349048.1, 120 aa)
- RplR, Ribosomal protein L18 (COG0256): DTO10_RS12440 (WP_053349055.1, 120 aa)
- RplS, Ribosomal protein L19 (COG0335): DTO10_RS20475 (WP_053345304.1, 115 aa)
- RplT, Ribosomal protein L20 (COG0292): DTO10_RS04935 (WP_034309067.1, 119 aa)
- RplU, Ribosomal protein L21 (COG0261): DTO10_RS04385 (WP_034308849.1, 102 aa)
- RplV, Ribosomal protein L22 (COG0091): DTO10_RS12385 (WP_034305017.1, 113 aa)
- RplW, Ribosomal protein L23 (COG0089): DTO10_RS12370 (WP_034305023.1, 94 aa)
- RplX, Ribosomal protein L24 (COG0198): DTO10_RS12415 (WP_053349059.1, 103 aa)
- RplY, Ribosomal protein L25 (general stress protein Ctc) (COG1825): DTO10_RS12035 (WP_056525475.1, 212 aa)
- RpmA, Ribosomal protein L27 (COG0211): DTO10_RS04375 (WP_034308845.1, 96 aa)
- RpmB, Ribosomal protein L28 (COG0227): DTO10_RS20330 (WP_034313767.1, 62 aa)
- RpmC, Ribosomal protein L29 (COG0255): DTO10_RS12400 (WP_034305010.1, 67 aa)
- RpmD, Ribosomal protein L30/L7E (COG1841): DTO10_RS12450 (WP_053349054.1, 60 aa)
- RpmE, Ribosomal protein L31 (COG0254): DTO10_RS10845 (WP_053348458.1, 66 aa), DTO10_RS17950 (WP_098177501.1, 82 aa)
- RpmF, Ribosomal protein L32 (COG0333): DTO10_RS20010 (WP_034313929.1, 57 aa)
- RpmG, Ribosomal protein L33 (COG0267): DTO10_RS03280 (WP_028391797.1, 49 aa), DTO10_RS08990 (WP_053348792.1, 49 aa), DTO10_RS12280 (WP_082527447.1, 49 aa)
- RpmH, Ribosomal protein L34 (COG0230): DTO10_RS11715 (WP_034316183.1, 44 aa)
- RpmI, Ribosomal protein L35 (COG0291): DTO10_RS04940 (WP_034309070.1, 66 aa)
- RpmJ, Ribosomal protein L36 (COG0257): DTO10_RS12475 (WP_003156543.1, 37 aa)
